Organism: Zoysia japonica ssp. nagirizaki
Source: MapMan bin assignment (PLAZA 5.0)

Genes assigned to this bin (2):
- Zjn_sc00001.1.g00820.1.sm.mkhc
- Zjn_sc00009.1.g00960.1.am.mkhc

MapMan bin: Chromatin organisation > nucleosome remodeling > other chromatin remodeling activities > SSO1653-like group > chromatin remodeling factor (SHPRH)
Identifier: 12.4.8.2.1
Parent bin: Chromatin organisation > nucleosome remodeling > other chromatin remodeling activities > SSO1653-like group
